A KEGG organism pathway
Organism: Vibrio paracholerae (Prokaryotes > Bacteria > other Gammaproteobacteria > Vibrio)
Projected from a reference pathway through KEGG orthologs, so not all of it need apply to this organism.

[Reactions]
4-Hydroxy-2-oxopentanoate => Acetaldehyde + Pyruvate. Acetaldehyde + Pyruvate <=> 4-Hydroxy-2-oxopentanoate (R00750, EC 4.1.3.39). Catalysed by 4-hydroxy 2-oxovalerate aldolase: mhpE (SA104470976_02492).
3-Oxoadipyl-CoA => Succinyl-CoA + Acetyl-CoA. Succinyl-CoA + Acetyl-CoA <=> CoA + 3-Oxoadipyl-CoA (R00829, EC 2.3.1.16). Catalysed by acetyl-CoA acyltransferase: fadI (SA104470976_01725), fadA (SA104470976_02693).
3-Hydroxypimeloyl-CoA => 3-Oxopimeloyl-CoA. 3-Hydroxypimeloyl-CoA + NAD+ <=> 3-Oxopimeloyl-CoA + NADH + H+ (R05305, EC 1.1.1.35). Catalysed by 3-hydroxyacyl-CoA dehydrogenase / enoyl-CoA hydratase / 3-hydroxybutyryl-CoA epimerase: fadJ (SA104470976_01724); 3-hydroxyacyl-CoA dehydrogenase / enoyl-CoA hydratase / 3-hydroxybutyryl-CoA epimerase / enoyl-CoA isomerase: fadB (SA104470976_02692).
3-Oxopimeloyl-CoA => Glutaryl-CoA. 3-Oxopimeloyl-CoA + CoA <=> Glutaryl-CoA + Acetyl-CoA (R05586, EC 2.3.1.16). Catalysed by acetyl-CoA acyltransferase: fadI, fadA.
Crotonoyl-CoA => (S)-3-Hydroxybutanoyl-CoA. (S)-3-Hydroxybutanoyl-CoA <=> Crotonoyl-CoA + H2O (R03026, EC 4.2.1.17). Catalysed by 3-hydroxyacyl-CoA dehydrogenase / enoyl-CoA hydratase / 3-hydroxybutyryl-CoA epimerase: fadJ; 3-hydroxyacyl-CoA dehydrogenase / enoyl-CoA hydratase / 3-hydroxybutyryl-CoA epimerase / enoyl-CoA isomerase: fadB.
Acetoacetyl-CoA => Acetyl-CoA. 2 Acetyl-CoA <=> CoA + Acetoacetyl-CoA (R00238, EC 2.3.1.16, 2.3.1.9). Catalysed by acetyl-CoA C-acetyltransferase: thlA (SA104470976_03444); acetyl-CoA acyltransferase: fadI, fadA.
Glutaconyl-1-CoA => Crotonoyl-CoA. Glutaconyl-1-CoA <=> Crotonoyl-CoA + CO2 (R03028, EC 1.3.8.6, 7.2.4.5). Catalysed by carboxybiotin decarboxylase: oadB (SA104470976_01940), gcdB (SA104470976_02170).

Name of this pathway: Benzoate degradation - Vibrio paracholerae
KEGG pathway vpl00362
Class: Metabolism > Xenobiotics biodegradation and metabolism
